Organism: Rattus norvegicus (translated from human by orthology)
Evidence: text mining, prediction, high-throughput screens or automatic expansion of pathway diagrams; not curated as such by hand

Text-mined or predicted regulation:
A0A0G2JSI8 regulates transcription of [this gene product] [HTRIdb, ReMap, DoRothEA confidence D; PMID 20610535]
Transcription factors without a cited paper, each regulates transcription of [this gene product]: A0A8I5ZMQ8, A6IHU9, Egr1, Esr1, Ets1, Foxa1, Foxp1, Gata3, Hnf4a, Tfap2c [PAZAR, DoRothEA confidence D]; A0A8I6ADX8, A6HID6, A6KCI3, Ascl1, Atf7, B0BMU5, E2f5, Erg, Fosl1, Gata1, Hmbox1, Ikzf1, Irf9, Jun, Kmt2a, Mafg, Meis2, Mynn, Myod1, Nfyb, Nr2f2, Pknox1, Q6MG87, Sox6, Tal1, Tcf7, Zeb2 [ReMap, DoRothEA confidence D]; A6HJ62 [ARACNe-GTEx, ReMap, DoRothEA confidence C]; E2f4 [JASPAR, PAZAR, DoRothEA confidence C]; Fos, Gata2, Spi1 [PAZAR, ReMap, DoRothEA confidence B]; Foxk2 [JASPAR, ReMap, DoRothEA confidence C]; Runx1 [ARACNe-GTEx, PAZAR, DoRothEA confidence D]

Target: Marchf3
Identifier: Q5XIE5
Protein name: E3 ubiquitin-protein ligase MARCHF3